One subsystem of Gut microbiome atlas model msp_0857, a genome-scale metabolic model of unclassified Muribaculaceae (metagenomic species pangenome msp_0857): 10 reactions.
The model file names no subsystems; reactions are grouped by the subsystem or pathway that their identifiers have in BiGG, VMH, KEGG or MetaCyc, so a group may be only a fragment of its pathway.

- H2O + Acetyl-CoA + 3-Methyl-2-oxobutanoate → CoA + H+ + 2-Isopropylmalate in the cytosol. 3-Carboxy-3-hydroxy-4-methylpentanoate 3-methyl-2-oxobutanoate-lyase (EC 2.3.3.13, 4.1.3.12), no gene assigned.
- 2-Isopropylmalate ⇌ H2O + 2-Isopropylmaleate in the cytosol. 2-Isopropylmalate hydro-lyase (EC 4.2.1.33), no gene assigned.
- 3-Isopropylmalate ⇌ H2O + 2-Isopropylmaleate in the cytosol. 3-Isopropylmalate hydro-lyase (EC 4.2.1.33), no gene assigned.
- D-Citramalate ⇌ H2O + Citraconate in the cytosol. (R)-2-Methylmalate hydro-lyase (EC 4.2.1.35), no gene assigned.
- H2O + Citraconate ⇌ D-erythro-3-Methylmalate in the cytosol. rxn02751, no gene assigned.
- NADPH + H+ + 2-Oxo-3-hydroxyisovalerate → NADP + 2,3-Dihydroxy-isovalerate in the cytosol. (R)-2,3-Dihydroxy-3-methylbutanoate:NADP+ oxidoreductase (EC 1.1.1.86), no gene assigned.
- Pyruvate + H+ + 2-Oxobutyrate → CO2 + 2-Aceto-2-hydroxybutanoate in the cytosol. 2-aceto-2-hydroxybutanoate synthase (EC 4.1.3.18), no gene assigned.
- 2-Aceto-2-hydroxybutanoate ⇌ (R)-3-Hydroxy-3-methyl-2-oxopentanoate in the cytosol. (S)-2-Aceto-2-hydroxybutanoate:NADP+ oxidoreductase (isomerizing) (EC 1.1.1.86, 5.4.99.3), no gene assigned.
- NADPH + H+ + (R)-3-Hydroxy-3-methyl-2-oxopentanoate → NADP + 2,3-Dihydroxy-3-methylvalerate in the cytosol. (R)-2,3-Dihydroxy-3-methylpentanoate:NADP+ oxidoreductase (EC 1.1.1.86), no gene assigned.
- 2,3-Dihydroxy-3-methylvalerate → H2O + 3MOP in the cytosol. (R)-2,3-Dihydroxy-3-methylpentanoate hydro-lyase (EC 4.2.1.9), no gene assigned.

Subsystem: Valine, leucine and isoleucine biosynthesis